One subsystem of EMBL GEMs Bifidobacterium reuteri DSM 23975, a genome-scale metabolic model of Bifidobacterium reuteri DSM 23975: 9 reactions and 9 genes.
The model file names no subsystems; reactions are grouped by the subsystem or pathway that their identifiers have in BiGG, VMH, KEGG or MetaCyc, so a group may be only a fragment of its pathway.

reaction | equation | compartment | EC | gene rule | PMID
Alanyl aminopeptidase (cys-gly) | Cys-Gly + H2O → L-Cysteine + Glycine | cytosol | 3.4.13.18 | WP_044095770.1 | -
Cysteine Desulfhydrase | L-Cysteine + H2O → Hydrogen sulfide + Ammonium + Pyruvate | cytosol | 4.4.1.8 | WP_044089135.1 or WP_044090049.1 | -
Cysteine synthase | O-Acetyl-L-serine + Hydrogen sulfide → Acetate + L-Cysteine + H+ | cytosol | 2.5.1.65 | WP_044088407.1 | -
Cysteine transaminase | 2-Oxoglutarate + L-Cysteine ⇌ L-Glutamate + Mercaptopyruvate | cytosol | 2.6.1.3 | WP_044089923.1 | -
3',5'-bisphosphate nucleotidase | H2O + Adenosine 3',5'-bisphosphate → AMP + Phosphate | cytosol | 3.1.3.7 | WP_044088679.1 | -
Sulfate adenyltransferase | ATP + GTP + H2O + Sulfate → Adenosine 5'-phosphosulfate + GDP + Phosphate + Diphosphate | cytosol | 2.7.7.4 | WP_044090407.1 | -
Adenylyl-sulfate kinase | Adenosine 5'-phosphosulfate + ATP → ADP + H+ + 3'-Phosphoadenylyl sulfate | cytosol | 2.7.1.25 | WP_081886512.1 | -
Serine O-acetyltransferase | Acetyl-CoA + L-Serine ⇌ O-Acetyl-L-serine + CoA | cytosol | 2.3.1.30 | WP_044088354.1 | -
Sulfite reductase  NADPH2 | 5 H+ + 3 NADPH + Sulfite → 3 H2O + Hydrogen sulfide + 3 NADP+ | cytosol | 1.8.1.2 | - | -

Genes: WP_081886512.1, WP_044095770.1, WP_044088679.1, WP_044089135.1, WP_044090049.1, WP_044088407.1, WP_044089923.1, WP_044090407.1, WP_044088354.1

Subsystem: Cysteine Metabolism